AGORA2 Escherichia coli ERR1203920: Tryptophan metabolism
Organism: Escherichia coli ERR1203920
11 reactions and 9 genes.

reaction | equation | compartment | EC | gene rule | PMID
Acetyl Coenzyme A C-Acetyltransferase | 2 Acetyl-CoA ⇌ Acetoacetyl-CoA + CoA | cytosol | 2.3.1.9 | (ERR1203920.contigs.RAST.CDS.3468 or ERR1203920.contigs.RAST.CDS.1172 or ERR1203920.contigs.RAST.CDS.453) or (ERR1203920.contigs.RAST.CDS.1172 or ERR1203920.contigs.RAST.CDS.3468 or ERR1203920.contigs.RAST.CDS.2339 or ERR1203920.contigs.RAST.CDS.453) | -
anthranilate synthase | chorismate + L-glutamine → anthranilate + L-glutamate + H+ + Pyruvate | cytosol | 4.1.3.27 | ERR1203920.contigs.RAST.CDS.3012 and ERR1203920.contigs.RAST.CDS.3013 | -
anthranilate phosphoribosyltransferase | anthranilate + 5-Phospho-alpha-D-ribose 1-diphosphate → Diphosphate + N-(5-Phospho-D-ribosyl)anthranilate | cytosol | 2.4.2.18 | ERR1203920.contigs.RAST.CDS.3012 | -
phosphoribosylanthranilate isomerase | N-(5-Phospho-D-ribosyl)anthranilate ⇌ 1-(2-Carboxyphenylamino)-1-deoxy-D-ribulose 5-phosphate | cytosol | 5.3.1.24 | ERR1203920.contigs.RAST.CDS.3011 | -
indole-3-glycerol-phosphate synthase | 1-(2-Carboxyphenylamino)-1-deoxy-D-ribulose 5-phosphate + H+ → C-(3-Indolyl)-glycerol 3-phosphate + CO2 + H2O | cytosol | 4.1.1.48 | ERR1203920.contigs.RAST.CDS.3011 | -
tryptophan synthase (indoleglycerol phosphate) | C-(3-Indolyl)-glycerol 3-phosphate + L-serine → Glyceraldehyde 3-phosphate + H2O + L-tryptophan | cytosol | 4.2.1.20 | ERR1203920.contigs.RAST.CDS.3010 and ERR1203920.contigs.RAST.CDS.3009 | -
(1S,2R)-1-C-(indol-3-yl)glycerol 3-phosphate | C-(3-Indolyl)-glycerol 3-phosphate ⇌ Glyceraldehyde 3-phosphate + Indole | cytosol | 4.2.1.20 | ERR1203920.contigs.RAST.CDS.3010 and ERR1203920.contigs.RAST.CDS.3009 | -
tryptophan synthase (indole) | Indole + L-serine → H2O + L-tryptophan | cytosol | 4.2.1.122, 4.2.1.20 | ERR1203920.contigs.RAST.CDS.3009 and ERR1203920.contigs.RAST.CDS.3010 | -
Tryptophan 2-monooxygenase | O2 + L-tryptophan → CO2 + H2O + Indole-3-acetamide | cytosol | 1.13.12.3 | - | -
Tryptophanase (L-tryptophan) irreversible | H2O + L-tryptophan → Indole + Ammonium + Pyruvate | cytosol | - | - | -
anthranilate synthase 2 | chorismate + Ammonium → anthranilate + H2O + H+ + Pyruvate | cytosol | 4.1.3.27 | ERR1203920.contigs.RAST.CDS.3012 and ERR1203920.contigs.RAST.CDS.3013 | -